Organism: Sus scrofa
Source: Rat Genome Database Pathway Ontology annotations
Evidence codes: ISO sequence orthology

Genes annotated directly: ISO from SMPDB (8):
- AKR1D1 (aldo-keto reductase family 1 member D1)
- CYP11A1 (cytochrome P450 family 11 subfamily A member 1)
- CYP11B2 (cytochrome P450 family 11 subfamily B member 2)
- CYP17A1 (cytochrome P450 family 17 subfamily A member 1)
- CYP21A1 (cytochrome P450 family 21 subfamily A member 1)
- HSD11B1 (hydroxysteroid 11-beta dehydrogenase 1)
- HSD11B2 (hydroxysteroid 11-beta dehydrogenase 2)
- HSD3B1 (hydroxy-delta-5-steroid dehydrogenase, 3 beta- and steroid delta-isomerase 1)

Pathway: apparent mineralocorticoid excess syndrome pathway
An autosomal recessive condition resulting from alterations in steroid metabolism due to defects in HSD11B2 gene.
Identifier: PW:0002466
Parent terms: is a inborn error of steroid metabolism pathway
